Coenzyme metabolism > molybdenum cofactor biosynthesis > precursor Z biosynthesis > accessory protein *(CNX3)
Solanum tuberosum, MapMan bin assignment (Mercator4 v7, UniTato)

Identifier: 7.1.1.2
Parent bin: Coenzyme metabolism > molybdenum cofactor biosynthesis > precursor Z biosynthesis

Genes assigned to this bin (1):
- Soltu.DM.05G020190
